Purine catabolism in Bifidobacterium pseudocatenulatum ERR1022356
Subsystem of AGORA2 Bifidobacterium pseudocatenulatum ERR1022356, a genome-scale metabolic model of Bifidobacterium pseudocatenulatum ERR1022356, version 2.01. It holds 3 reactions and 7 genes.

1. 5aizc decarboxylase, EC 4.1.1.21
   5-amino-1-(5-phospho-D-ribosyl)imidazole-4-carboxylate + H+ -> 5-amino-1-(5-phospho-D-ribosyl)imidazole + CO2  (cytosol)
   Genes: (ERR1022356.contigs.RAST.CDS.1554 and ERR1022356.contigs.RAST.CDS.1553) or ERR1022356.contigs.RAST.CDS.1553 or ERR1022356.contigs.RAST.CDS.1554
   MetaNetX MNXR81638

2. adenosine hydrolase, EC 3.2.2.8
   Adenosine + H2O -> Adenine + D-ribose  (cytosol)
   Genes: ERR1022356.contigs.RAST.CDS.679 or ERR1022356.contigs.RAST.CDS.421 or ERR1022356.contigs.RAST.CDS.1546
   MetaNetX MNXR68287

3. xanthine phosphoribosyltransferase, EC 2.4.2.22, 2.4.2.8
   5-Phospho-alpha-D-ribose 1-diphosphate + Xanthine -> Diphosphate + Xanthosine 5-phosphate  (cytosol)
   Genes: ERR1022356.contigs.RAST.CDS.1676 or ERR1022356.contigs.RAST.CDS.1253
   KEGG R02142; MetaNetX MNXR105243